Organism: Danio rerio. Proteins placed by automatic annotation (unreviewed entries).

Member: 4-galactosyl-N-acetylglucosaminide 3-alpha-L-fucosyltransferase (EC 2.4.1.152). Genes: fut9b.4 (zgc:136963, Q29R89), fut9b.2 (A0A8M1NEG9), ctu1 (A0A8M6Z811)
  an N-acetyl-alpha-neuraminyl-(2->3)-beta-D-galactosyl-(1->4)-N-acetyl-beta-D-glucosaminyl derivative + GDP-beta-L-fucose = an alpha-Neu5Ac-(2->3)-beta-D-Gal-(1->4)-[alpha-L-Fuc-(1->3)]-beta-D-GlcNAc derivative + GDP + H(+) [RHEA:56076]
  a beta-D-galactosyl-(1->4)-N-acetyl-beta-D-glucosaminyl derivative + GDP-beta-L-fucose = a beta-D-galactosyl-(1->4)-[alpha-L-fucosyl-(1->3)]-N-acetyl-beta-D-glucosaminyl derivative + GDP + H(+) [RHEA:14257]
  a neolactoside nLc4Cer + GDP-beta-L-fucose = a neolactoside III(3)-alpha-Fuc-nLc4Cer + GDP + H(+) [RHEA:48376]
  an alpha-Neu5Ac-(2->3)-beta-D-Gal-(1->4)-beta-D-GlcNAc-(1->3)-beta-D-Gal-(1->4)-beta-D-GlcNAc derivative + GDP-beta-L-fucose = an alpha-Neu5Ac-(2->3)-beta-D-Gal-(1->4)-beta-D-GlcNAc-(1->3)-beta-D-Gal-(1->4)-[alpha-L-Fuc-(1->3)]-beta-D-GlcNAc derivative + GDP + H(+) [RHEA:68044]
  beta-D-Gal-(1->4)-beta-D-GlcNAc-(1->3)-beta-D-Gal-(1->4)-D-Glc + GDP-beta-L-fucose = beta-D-Gal-(1->4)-[alpha-L-Fuc-(1->3)]-beta-D-GlcNAc-(1->3)-beta-D-Gal-(1->4)-D-Glc + GDP + H(+) [RHEA:77187]
  an alpha-L-Fuc-(1->2)-beta-D-Gal-(1->4)-beta-D-GlcNAc derivative + GDP-beta-L-fucose = an alpha-L-Fuc-(1->2)-beta-D-Gal-(1->4)-[alpha-L-Fuc-(1->3)]-beta-D-GlcNAc derivative + GDP + H(+) [RHEA:77191]
  alpha-N-glycoloylneuraminosyl-(2->3)-beta-D-galactosyl-(1->4)-N-acetyl-beta-D-glucosaminyl-(1->3)-beta-D-galactosyl-(1->4)-N-acetyl-beta-D-glucosaminyl-(1->3)-beta-D-galactosyl-(1->4)-beta-D-glucosyl-(1<->1')-ceramide + GDP-beta-L-fucose = alpha-N-glycoloylneuraminosyl-(2->3)-beta-D-galactosyl-(1->4)-N-acetyl-beta-D-glucosaminyl-(1->3)-beta-D-galactosyl-(1->4)-[alpha-L-fucosyl-(1->3)]-N-acetyl-beta-D-glucosaminyl-(1->3)-beta-D-galactosyl-(1->4)-beta-D-glucosyl-(1<->1')-ceramide + GDP + H(+) [RHEA:48388]
  alpha-D-galactosyl-(1->3)-beta-D-galactosyl-(1->4)-N-acetyl-beta-D-glucosaminyl-(1->3)-beta-D-galactosyl-(1->4)-beta-D-glucosyl-(1<->1')-ceramide + GDP-beta-L-fucose = a neolactoside IV(3)-alpha-Gal,III(3)-alpha-Fuc-nLc4Cer + GDP + H(+) [RHEA:48380]
Member: 4-galactosyl-N-acetylglucosaminide 3-alpha-L-fucosyltransferase (EC 2.4.1.152). Genes: fut9b.3 (zgc:103510, Q5PR51)
  an N-acetyl-alpha-neuraminyl-(2->3)-beta-D-galactosyl-(1->4)-N-acetyl-beta-D-glucosaminyl derivative + GDP-beta-L-fucose = an alpha-Neu5Ac-(2->3)-beta-D-Gal-(1->4)-[alpha-L-Fuc-(1->3)]-beta-D-GlcNAc derivative + GDP + H(+) [RHEA:56076]
  a beta-D-galactosyl-(1->4)-N-acetyl-beta-D-glucosaminyl derivative + GDP-beta-L-fucose = a beta-D-galactosyl-(1->4)-[alpha-L-fucosyl-(1->3)]-N-acetyl-beta-D-glucosaminyl derivative + GDP + H(+) [RHEA:14257]
  an alpha-Neu5Ac-(2->3)-beta-D-Gal-(1->4)-beta-D-GlcNAc-(1->3)-beta-D-Gal-(1->4)-beta-D-GlcNAc derivative + GDP-beta-L-fucose = an alpha-Neu5Ac-(2->3)-beta-D-Gal-(1->4)-beta-D-GlcNAc-(1->3)-beta-D-Gal-(1->4)-[alpha-L-Fuc-(1->3)]-beta-D-GlcNAc derivative + GDP + H(+) [RHEA:68044]
  a neolactoside nLc4Cer + GDP-beta-L-fucose = a neolactoside III(3)-alpha-Fuc-nLc4Cer + GDP + H(+) [RHEA:48376]
  alpha-D-galactosyl-(1->3)-beta-D-galactosyl-(1->4)-N-acetyl-beta-D-glucosaminyl-(1->3)-beta-D-galactosyl-(1->4)-beta-D-glucosyl-(1<->1')-ceramide + GDP-beta-L-fucose = a neolactoside IV(3)-alpha-Gal,III(3)-alpha-Fuc-nLc4Cer + GDP + H(+) [RHEA:48380]
  alpha-N-glycoloylneuraminosyl-(2->3)-beta-D-galactosyl-(1->4)-N-acetyl-beta-D-glucosaminyl-(1->3)-beta-D-galactosyl-(1->4)-N-acetyl-beta-D-glucosaminyl-(1->3)-beta-D-galactosyl-(1->4)-beta-D-glucosyl-(1<->1')-ceramide + GDP-beta-L-fucose = alpha-N-glycoloylneuraminosyl-(2->3)-beta-D-galactosyl-(1->4)-N-acetyl-beta-D-glucosaminyl-(1->3)-beta-D-galactosyl-(1->4)-[alpha-L-fucosyl-(1->3)]-N-acetyl-beta-D-glucosaminyl-(1->3)-beta-D-galactosyl-(1->4)-beta-D-glucosyl-(1<->1')-ceramide + GDP + H(+) [RHEA:48388]
  an alpha-L-Fuc-(1->2)-beta-D-Gal-(1->4)-beta-D-GlcNAc derivative + GDP-beta-L-fucose = an alpha-L-Fuc-(1->2)-beta-D-Gal-(1->4)-[alpha-L-Fuc-(1->3)]-beta-D-GlcNAc derivative + GDP + H(+) [RHEA:77191]
  beta-D-Gal-(1->4)-beta-D-GlcNAc-(1->3)-beta-D-Gal-(1->4)-D-Glc + GDP-beta-L-fucose = beta-D-Gal-(1->4)-[alpha-L-Fuc-(1->3)]-beta-D-GlcNAc-(1->3)-beta-D-Gal-(1->4)-D-Glc + GDP + H(+) [RHEA:77187]
Member: 4-galactosyl-N-acetylglucosaminide 3-alpha-L-fucosyltransferase (EC 2.4.1.152). Genes: ft1 (A0A8M1P7Z4), ft2 (A0A8M2BFK1)
  an N-acetyl-alpha-neuraminyl-(2->3)-beta-D-galactosyl-(1->4)-N-acetyl-beta-D-glucosaminyl derivative + GDP-beta-L-fucose = an alpha-Neu5Ac-(2->3)-beta-D-Gal-(1->4)-[alpha-L-Fuc-(1->3)]-beta-D-GlcNAc derivative + GDP + H(+) [RHEA:56076]
  a beta-D-galactosyl-(1->4)-N-acetyl-beta-D-glucosaminyl derivative + GDP-beta-L-fucose = a beta-D-galactosyl-(1->4)-[alpha-L-fucosyl-(1->3)]-N-acetyl-beta-D-glucosaminyl derivative + GDP + H(+) [RHEA:14257]
  an alpha-Neu5Ac-(2->3)-beta-D-Gal-(1->4)-beta-D-GlcNAc-(1->3)-beta-D-Gal-(1->4)-beta-D-GlcNAc derivative + GDP-beta-L-fucose = an alpha-Neu5Ac-(2->3)-beta-D-Gal-(1->4)-beta-D-GlcNAc-(1->3)-beta-D-Gal-(1->4)-[alpha-L-Fuc-(1->3)]-beta-D-GlcNAc derivative + GDP + H(+) [RHEA:68044]
  a neolactoside nLc4Cer + GDP-beta-L-fucose = a neolactoside III(3)-alpha-Fuc-nLc4Cer + GDP + H(+) [RHEA:48376]
  alpha-N-glycoloylneuraminosyl-(2->3)-beta-D-galactosyl-(1->4)-N-acetyl-beta-D-glucosaminyl-(1->3)-beta-D-galactosyl-(1->4)-N-acetyl-beta-D-glucosaminyl-(1->3)-beta-D-galactosyl-(1->4)-beta-D-glucosyl-(1<->1')-ceramide + GDP-beta-L-fucose = alpha-N-glycoloylneuraminosyl-(2->3)-beta-D-galactosyl-(1->4)-N-acetyl-beta-D-glucosaminyl-(1->3)-beta-D-galactosyl-(1->4)-[alpha-L-fucosyl-(1->3)]-N-acetyl-beta-D-glucosaminyl-(1->3)-beta-D-galactosyl-(1->4)-beta-D-glucosyl-(1<->1')-ceramide + GDP + H(+) [RHEA:48388]
  an alpha-L-Fuc-(1->2)-beta-D-Gal-(1->4)-beta-D-GlcNAc derivative + GDP-beta-L-fucose = an alpha-L-Fuc-(1->2)-beta-D-Gal-(1->4)-[alpha-L-Fuc-(1->3)]-beta-D-GlcNAc derivative + GDP + H(+) [RHEA:77191]
  beta-D-Gal-(1->4)-beta-D-GlcNAc-(1->3)-beta-D-Gal-(1->4)-D-Glc + GDP-beta-L-fucose = beta-D-Gal-(1->4)-[alpha-L-Fuc-(1->3)]-beta-D-GlcNAc-(1->3)-beta-D-Gal-(1->4)-D-Glc + GDP + H(+) [RHEA:77187]
  alpha-D-galactosyl-(1->3)-beta-D-galactosyl-(1->4)-N-acetyl-beta-D-glucosaminyl-(1->3)-beta-D-galactosyl-(1->4)-beta-D-glucosyl-(1<->1')-ceramide + GDP-beta-L-fucose = a neolactoside IV(3)-alpha-Gal,III(3)-alpha-Fuc-nLc4Cer + GDP + H(+) [RHEA:48380]
Member: 4-galactosyl-N-acetylglucosaminide 3-alpha-L-fucosyltransferase (EC 2.4.1.152). Genes: fut9b.5 (A0A8M1NDU4)
  an N-acetyl-alpha-neuraminyl-(2->3)-beta-D-galactosyl-(1->4)-N-acetyl-beta-D-glucosaminyl derivative + GDP-beta-L-fucose = an alpha-Neu5Ac-(2->3)-beta-D-Gal-(1->4)-[alpha-L-Fuc-(1->3)]-beta-D-GlcNAc derivative + GDP + H(+) [RHEA:56076]
  a beta-D-galactosyl-(1->4)-N-acetyl-beta-D-glucosaminyl derivative + GDP-beta-L-fucose = a beta-D-galactosyl-(1->4)-[alpha-L-fucosyl-(1->3)]-N-acetyl-beta-D-glucosaminyl derivative + GDP + H(+) [RHEA:14257]
  an alpha-Neu5Ac-(2->3)-beta-D-Gal-(1->4)-beta-D-GlcNAc-(1->3)-beta-D-Gal-(1->4)-beta-D-GlcNAc derivative + GDP-beta-L-fucose = an alpha-Neu5Ac-(2->3)-beta-D-Gal-(1->4)-beta-D-GlcNAc-(1->3)-beta-D-Gal-(1->4)-[alpha-L-Fuc-(1->3)]-beta-D-GlcNAc derivative + GDP + H(+) [RHEA:68044]
  a neolactoside nLc4Cer + GDP-beta-L-fucose = a neolactoside III(3)-alpha-Fuc-nLc4Cer + GDP + H(+) [RHEA:48376]
  beta-D-Gal-(1->4)-beta-D-GlcNAc-(1->3)-beta-D-Gal-(1->4)-D-Glc + GDP-beta-L-fucose = beta-D-Gal-(1->4)-[alpha-L-Fuc-(1->3)]-beta-D-GlcNAc-(1->3)-beta-D-Gal-(1->4)-D-Glc + GDP + H(+) [RHEA:77187]
  alpha-N-glycoloylneuraminosyl-(2->3)-beta-D-galactosyl-(1->4)-N-acetyl-beta-D-glucosaminyl-(1->3)-beta-D-galactosyl-(1->4)-N-acetyl-beta-D-glucosaminyl-(1->3)-beta-D-galactosyl-(1->4)-beta-D-glucosyl-(1<->1')-ceramide + GDP-beta-L-fucose = alpha-N-glycoloylneuraminosyl-(2->3)-beta-D-galactosyl-(1->4)-N-acetyl-beta-D-glucosaminyl-(1->3)-beta-D-galactosyl-(1->4)-[alpha-L-fucosyl-(1->3)]-N-acetyl-beta-D-glucosaminyl-(1->3)-beta-D-galactosyl-(1->4)-beta-D-glucosyl-(1<->1')-ceramide + GDP + H(+) [RHEA:48388]
  alpha-D-galactosyl-(1->3)-beta-D-galactosyl-(1->4)-N-acetyl-beta-D-glucosaminyl-(1->3)-beta-D-galactosyl-(1->4)-beta-D-glucosyl-(1<->1')-ceramide + GDP-beta-L-fucose = a neolactoside IV(3)-alpha-Gal,III(3)-alpha-Fuc-nLc4Cer + GDP + H(+) [RHEA:48380]
  an alpha-L-Fuc-(1->2)-beta-D-Gal-(1->4)-beta-D-GlcNAc derivative + GDP-beta-L-fucose = an alpha-L-Fuc-(1->2)-beta-D-Gal-(1->4)-[alpha-L-Fuc-(1->3)]-beta-D-GlcNAc derivative + GDP + H(+) [RHEA:77191]
Member: 4-galactosyl-N-acetylglucosaminide 3-alpha-L-fucosyltransferase (EC 2.4.1.152). Genes: fut9d (zgc:162337, Q2VU44), fut9b.6 (zgc:112433, Q566W1), ft1 (Q9W640)
  an N-acetyl-alpha-neuraminyl-(2->3)-beta-D-galactosyl-(1->4)-N-acetyl-beta-D-glucosaminyl derivative + GDP-beta-L-fucose = an alpha-Neu5Ac-(2->3)-beta-D-Gal-(1->4)-[alpha-L-Fuc-(1->3)]-beta-D-GlcNAc derivative + GDP + H(+) [RHEA:56076]
  a beta-D-galactosyl-(1->4)-N-acetyl-beta-D-glucosaminyl derivative + GDP-beta-L-fucose = a beta-D-galactosyl-(1->4)-[alpha-L-fucosyl-(1->3)]-N-acetyl-beta-D-glucosaminyl derivative + GDP + H(+) [RHEA:14257]
  an alpha-Neu5Ac-(2->3)-beta-D-Gal-(1->4)-beta-D-GlcNAc-(1->3)-beta-D-Gal-(1->4)-beta-D-GlcNAc derivative + GDP-beta-L-fucose = an alpha-Neu5Ac-(2->3)-beta-D-Gal-(1->4)-beta-D-GlcNAc-(1->3)-beta-D-Gal-(1->4)-[alpha-L-Fuc-(1->3)]-beta-D-GlcNAc derivative + GDP + H(+) [RHEA:68044]
  a neolactoside nLc4Cer + GDP-beta-L-fucose = a neolactoside III(3)-alpha-Fuc-nLc4Cer + GDP + H(+) [RHEA:48376]
  an alpha-L-Fuc-(1->2)-beta-D-Gal-(1->4)-beta-D-GlcNAc derivative + GDP-beta-L-fucose = an alpha-L-Fuc-(1->2)-beta-D-Gal-(1->4)-[alpha-L-Fuc-(1->3)]-beta-D-GlcNAc derivative + GDP + H(+) [RHEA:77191]
  alpha-D-galactosyl-(1->3)-beta-D-galactosyl-(1->4)-N-acetyl-beta-D-glucosaminyl-(1->3)-beta-D-galactosyl-(1->4)-beta-D-glucosyl-(1<->1')-ceramide + GDP-beta-L-fucose = a neolactoside IV(3)-alpha-Gal,III(3)-alpha-Fuc-nLc4Cer + GDP + H(+) [RHEA:48380]
  alpha-N-glycoloylneuraminosyl-(2->3)-beta-D-galactosyl-(1->4)-N-acetyl-beta-D-glucosaminyl-(1->3)-beta-D-galactosyl-(1->4)-N-acetyl-beta-D-glucosaminyl-(1->3)-beta-D-galactosyl-(1->4)-beta-D-glucosyl-(1<->1')-ceramide + GDP-beta-L-fucose = alpha-N-glycoloylneuraminosyl-(2->3)-beta-D-galactosyl-(1->4)-N-acetyl-beta-D-glucosaminyl-(1->3)-beta-D-galactosyl-(1->4)-[alpha-L-fucosyl-(1->3)]-N-acetyl-beta-D-glucosaminyl-(1->3)-beta-D-galactosyl-(1->4)-beta-D-glucosyl-(1<->1')-ceramide + GDP + H(+) [RHEA:48388]
  beta-D-Gal-(1->4)-beta-D-GlcNAc-(1->3)-beta-D-Gal-(1->4)-D-Glc + GDP-beta-L-fucose = beta-D-Gal-(1->4)-[alpha-L-Fuc-(1->3)]-beta-D-GlcNAc-(1->3)-beta-D-Gal-(1->4)-D-Glc + GDP + H(+) [RHEA:77187]
Member: 4-galactosyl-N-acetylglucosaminide 3-alpha-L-fucosyltransferase (EC 2.4.1.152). Genes: fut9b.2 (zgc:173737, A8E521), fut9a (B3DGK8)
  an N-acetyl-alpha-neuraminyl-(2->3)-beta-D-galactosyl-(1->4)-N-acetyl-beta-D-glucosaminyl derivative + GDP-beta-L-fucose = an alpha-Neu5Ac-(2->3)-beta-D-Gal-(1->4)-[alpha-L-Fuc-(1->3)]-beta-D-GlcNAc derivative + GDP + H(+) [RHEA:56076]
  a beta-D-galactosyl-(1->4)-N-acetyl-beta-D-glucosaminyl derivative + GDP-beta-L-fucose = a beta-D-galactosyl-(1->4)-[alpha-L-fucosyl-(1->3)]-N-acetyl-beta-D-glucosaminyl derivative + GDP + H(+) [RHEA:14257]
  an alpha-Neu5Ac-(2->3)-beta-D-Gal-(1->4)-beta-D-GlcNAc-(1->3)-beta-D-Gal-(1->4)-beta-D-GlcNAc derivative + GDP-beta-L-fucose = an alpha-Neu5Ac-(2->3)-beta-D-Gal-(1->4)-beta-D-GlcNAc-(1->3)-beta-D-Gal-(1->4)-[alpha-L-Fuc-(1->3)]-beta-D-GlcNAc derivative + GDP + H(+) [RHEA:68044]
  a neolactoside nLc4Cer + GDP-beta-L-fucose = a neolactoside III(3)-alpha-Fuc-nLc4Cer + GDP + H(+) [RHEA:48376]
  an alpha-L-Fuc-(1->2)-beta-D-Gal-(1->4)-beta-D-GlcNAc derivative + GDP-beta-L-fucose = an alpha-L-Fuc-(1->2)-beta-D-Gal-(1->4)-[alpha-L-Fuc-(1->3)]-beta-D-GlcNAc derivative + GDP + H(+) [RHEA:77191]
  alpha-D-galactosyl-(1->3)-beta-D-galactosyl-(1->4)-N-acetyl-beta-D-glucosaminyl-(1->3)-beta-D-galactosyl-(1->4)-beta-D-glucosyl-(1<->1')-ceramide + GDP-beta-L-fucose = a neolactoside IV(3)-alpha-Gal,III(3)-alpha-Fuc-nLc4Cer + GDP + H(+) [RHEA:48380]
  beta-D-Gal-(1->4)-beta-D-GlcNAc-(1->3)-beta-D-Gal-(1->4)-D-Glc + GDP-beta-L-fucose = beta-D-Gal-(1->4)-[alpha-L-Fuc-(1->3)]-beta-D-GlcNAc-(1->3)-beta-D-Gal-(1->4)-D-Glc + GDP + H(+) [RHEA:77187]
  alpha-N-glycoloylneuraminosyl-(2->3)-beta-D-galactosyl-(1->4)-N-acetyl-beta-D-glucosaminyl-(1->3)-beta-D-galactosyl-(1->4)-N-acetyl-beta-D-glucosaminyl-(1->3)-beta-D-galactosyl-(1->4)-beta-D-glucosyl-(1<->1')-ceramide + GDP-beta-L-fucose = alpha-N-glycoloylneuraminosyl-(2->3)-beta-D-galactosyl-(1->4)-N-acetyl-beta-D-glucosaminyl-(1->3)-beta-D-galactosyl-(1->4)-[alpha-L-fucosyl-(1->3)]-N-acetyl-beta-D-glucosaminyl-(1->3)-beta-D-galactosyl-(1->4)-beta-D-glucosyl-(1<->1')-ceramide + GDP + H(+) [RHEA:48388]
Member: 4-galactosyl-N-acetylglucosaminide 3-alpha-L-fucosyltransferase (EC 2.4.1.152). Genes: fut9b.1 (A0A8M1N337)
  an N-acetyl-alpha-neuraminyl-(2->3)-beta-D-galactosyl-(1->4)-N-acetyl-beta-D-glucosaminyl derivative + GDP-beta-L-fucose = an alpha-Neu5Ac-(2->3)-beta-D-Gal-(1->4)-[alpha-L-Fuc-(1->3)]-beta-D-GlcNAc derivative + GDP + H(+) [RHEA:56076]
  a beta-D-galactosyl-(1->4)-N-acetyl-beta-D-glucosaminyl derivative + GDP-beta-L-fucose = a beta-D-galactosyl-(1->4)-[alpha-L-fucosyl-(1->3)]-N-acetyl-beta-D-glucosaminyl derivative + GDP + H(+) [RHEA:14257]
  an alpha-Neu5Ac-(2->3)-beta-D-Gal-(1->4)-beta-D-GlcNAc-(1->3)-beta-D-Gal-(1->4)-beta-D-GlcNAc derivative + GDP-beta-L-fucose = an alpha-Neu5Ac-(2->3)-beta-D-Gal-(1->4)-beta-D-GlcNAc-(1->3)-beta-D-Gal-(1->4)-[alpha-L-Fuc-(1->3)]-beta-D-GlcNAc derivative + GDP + H(+) [RHEA:68044]
  a neolactoside nLc4Cer + GDP-beta-L-fucose = a neolactoside III(3)-alpha-Fuc-nLc4Cer + GDP + H(+) [RHEA:48376]
  an alpha-L-Fuc-(1->2)-beta-D-Gal-(1->4)-beta-D-GlcNAc derivative + GDP-beta-L-fucose = an alpha-L-Fuc-(1->2)-beta-D-Gal-(1->4)-[alpha-L-Fuc-(1->3)]-beta-D-GlcNAc derivative + GDP + H(+) [RHEA:77191]
  beta-D-Gal-(1->4)-beta-D-GlcNAc-(1->3)-beta-D-Gal-(1->4)-D-Glc + GDP-beta-L-fucose = beta-D-Gal-(1->4)-[alpha-L-Fuc-(1->3)]-beta-D-GlcNAc-(1->3)-beta-D-Gal-(1->4)-D-Glc + GDP + H(+) [RHEA:77187]
  alpha-D-galactosyl-(1->3)-beta-D-galactosyl-(1->4)-N-acetyl-beta-D-glucosaminyl-(1->3)-beta-D-galactosyl-(1->4)-beta-D-glucosyl-(1<->1')-ceramide + GDP-beta-L-fucose = a neolactoside IV(3)-alpha-Gal,III(3)-alpha-Fuc-nLc4Cer + GDP + H(+) [RHEA:48380]
  alpha-N-glycoloylneuraminosyl-(2->3)-beta-D-galactosyl-(1->4)-N-acetyl-beta-D-glucosaminyl-(1->3)-beta-D-galactosyl-(1->4)-N-acetyl-beta-D-glucosaminyl-(1->3)-beta-D-galactosyl-(1->4)-beta-D-glucosyl-(1<->1')-ceramide + GDP-beta-L-fucose = alpha-N-glycoloylneuraminosyl-(2->3)-beta-D-galactosyl-(1->4)-N-acetyl-beta-D-glucosaminyl-(1->3)-beta-D-galactosyl-(1->4)-[alpha-L-fucosyl-(1->3)]-N-acetyl-beta-D-glucosaminyl-(1->3)-beta-D-galactosyl-(1->4)-beta-D-glucosyl-(1<->1')-ceramide + GDP + H(+) [RHEA:48388]
Member: 4-galactosyl-N-acetylglucosaminide 3-alpha-L-fucosyltransferase (EC 2.4.1.152). Genes: fut9b.3 (F1Q797)
  an N-acetyl-alpha-neuraminyl-(2->3)-beta-D-galactosyl-(1->4)-N-acetyl-beta-D-glucosaminyl derivative + GDP-beta-L-fucose = an alpha-Neu5Ac-(2->3)-beta-D-Gal-(1->4)-[alpha-L-Fuc-(1->3)]-beta-D-GlcNAc derivative + GDP + H(+) [RHEA:56076]
  a beta-D-galactosyl-(1->4)-N-acetyl-beta-D-glucosaminyl derivative + GDP-beta-L-fucose = a beta-D-galactosyl-(1->4)-[alpha-L-fucosyl-(1->3)]-N-acetyl-beta-D-glucosaminyl derivative + GDP + H(+) [RHEA:14257]
  an alpha-Neu5Ac-(2->3)-beta-D-Gal-(1->4)-beta-D-GlcNAc-(1->3)-beta-D-Gal-(1->4)-beta-D-GlcNAc derivative + GDP-beta-L-fucose = an alpha-Neu5Ac-(2->3)-beta-D-Gal-(1->4)-beta-D-GlcNAc-(1->3)-beta-D-Gal-(1->4)-[alpha-L-Fuc-(1->3)]-beta-D-GlcNAc derivative + GDP + H(+) [RHEA:68044]
  a neolactoside nLc4Cer + GDP-beta-L-fucose = a neolactoside III(3)-alpha-Fuc-nLc4Cer + GDP + H(+) [RHEA:48376]
  an alpha-L-Fuc-(1->2)-beta-D-Gal-(1->4)-beta-D-GlcNAc derivative + GDP-beta-L-fucose = an alpha-L-Fuc-(1->2)-beta-D-Gal-(1->4)-[alpha-L-Fuc-(1->3)]-beta-D-GlcNAc derivative + GDP + H(+) [RHEA:77191]
  beta-D-Gal-(1->4)-beta-D-GlcNAc-(1->3)-beta-D-Gal-(1->4)-D-Glc + GDP-beta-L-fucose = beta-D-Gal-(1->4)-[alpha-L-Fuc-(1->3)]-beta-D-GlcNAc-(1->3)-beta-D-Gal-(1->4)-D-Glc + GDP + H(+) [RHEA:77187]
  alpha-N-glycoloylneuraminosyl-(2->3)-beta-D-galactosyl-(1->4)-N-acetyl-beta-D-glucosaminyl-(1->3)-beta-D-galactosyl-(1->4)-N-acetyl-beta-D-glucosaminyl-(1->3)-beta-D-galactosyl-(1->4)-beta-D-glucosyl-(1<->1')-ceramide + GDP-beta-L-fucose = alpha-N-glycoloylneuraminosyl-(2->3)-beta-D-galactosyl-(1->4)-N-acetyl-beta-D-glucosaminyl-(1->3)-beta-D-galactosyl-(1->4)-[alpha-L-fucosyl-(1->3)]-N-acetyl-beta-D-glucosaminyl-(1->3)-beta-D-galactosyl-(1->4)-beta-D-glucosyl-(1<->1')-ceramide + GDP + H(+) [RHEA:48388]
  alpha-D-galactosyl-(1->3)-beta-D-galactosyl-(1->4)-N-acetyl-beta-D-glucosaminyl-(1->3)-beta-D-galactosyl-(1->4)-beta-D-glucosyl-(1<->1')-ceramide + GDP-beta-L-fucose = a neolactoside IV(3)-alpha-Gal,III(3)-alpha-Fuc-nLc4Cer + GDP + H(+) [RHEA:48380]
Member. Genes: uggt1 (A0JMD3), uggt2 (E7F6G9)
  N(4)-(alpha-D-Man-(1->2)-alpha-D-Man-(1->2)-alpha-D-Man-(1->3)-[alpha-D-Man-(1->2)-alpha-D-Man-(1->3)-[alpha-D-Man-(1->2)-alpha-D-Man-(1->6)]-alpha-D-Man-(1->6)]-beta-D-Man-(1->4)-beta-D-GlcNAc-(1->4)-beta-D-GlcNAc)-L-asparaginyl-[protein] (N-glucan mannose isomer 9A1,2,3B1,2,3) + UDP-alpha-D-glucose = N(4)-(alpha-D-Glc-(1->3)-alpha-D-Man-(1->2)-alpha-D-Man-(1->2)-alpha-D-Man-(1->3)-[alpha-D-Man-(1->2)-alpha-D-Man-(1->3)-[alpha-D-Man-(1->2)-alpha-D-Man-(1->6)]-alpha-D-Man-(1->6)]-beta-D-Man-(1->4)-beta-D-GlcNAc-(1->4)-beta-D-GlcNAc)-L-asparaginyl-[protein] + UDP + H(+) [RHEA:61304]
Member: peptide-O-fucosyltransferase (EC 2.4.1.221). Genes: pofut1 (F1R676), pofut3 (A0A8M2B1Y6)
  L-seryl-[protein] + GDP-beta-L-fucose = 3-O-(alpha-L-fucosyl)-L-seryl-[protein] + GDP + H(+) [RHEA:63644]
  L-threonyl-[protein] + GDP-beta-L-fucose = 3-O-(alpha-L-fucosyl)-L-threonyl-[protein] + GDP + H(+) [RHEA:70491]
Other members. Genes: tmtc4 (A4FVI1), mgat2 (A4IG58), alg9 (A5PMV6), dad1 (A7E2L0), galnt18a (B3DHD4), tmtc2a (B3DJK1), galnt17 (E7EZL6), galnt18b (E7F4H6), galnt1 (E7FDA0), si:ch73-91k6.2 (E7FDN9), galnt9 (F1Q6D3), tmtc1 (F1QF84), dpm3 (Q1LXA2), fut7 (Q32WF4), tusc3 (Q503W5), dpm2 (Q561S6), alg8 (Q566T2), galnt4 (Q5CZV4), ogt.1 (Q5GA10), rpn2 (Q7ZV07), rpn1 (Q8AYB9), galnt7 (A0A286YBK3), b4galt7 (A0A8M1N143), b3gat2 (A0A8M1N155), dolpp1 (A0A8M1N2Z1), ext1a (A0A8M1N457), ext1b (A0A8M1N481), alg3 (A0A8M1N638), fut9b.4 (A0A8M1N8G0), ext1c (A0A8M1N8M1), poc1bl (A0A8M1N9K9), uggt1 (A0A8M1NBA9), fut9d (A0A8M1NBF7), dpagt1 (A0A8M1NCU1), alg12 (A0A8M1NDP5), zgc:165582 (A0A8M1NEH9), fut9a (A0A8M1NI14), stt3a (A0A8M1PEE8), b4galt6 (A0A8M1PG16), galnt13 (A0A8M2BFD9), galnt8a.1 (A0A8M9PHA4), tmtc2b (A0A8M9PQN7), galnt8b.1 (A0A8M9QC69), ogt.2 (A0A8M9QPC9), galnt12 (A0A8N7TDK4), b3gat1a (A0AC58HT75), c1galt1a (A0AC58HY61), c1galt1la (A0ACD6B673), galnt8b.2 (A0ACD6B6J3), tmtc3 (A0ACD6B744), c1galt1b (A0ACD6B789), mgat1a (A0ACM8Q344), galnt6 (A0ACM8Q3X5), dpm1 (A0ACM8Q526), mgat5 (A0ACM8QA55), ft2 (A0ACM8QG42), b4galt1l (A0ACM8QJH9)

Pathway: protein glycosylation (protein modification) in Danio rerio. (part 2 of 2)
